Lactobacillus melliventris strain Hma8 (Tjmoutinho/Lactobacillus): Anthocyanin biosynthesis
Organism: Lactobacillus melliventris
6 reactions and 1 gene.
The model file names no subsystems; reactions are grouped by the subsystem or pathway that their identifiers have in BiGG, VMH, KEGG or MetaCyc, so a group may be only a fragment of its pathway.

1. hydroxycinnamoyl-CoA:anthocyanidin 3,5-diglucoside 5-O-glucoside-6'''-O-hydroxycinnamoyltransferase (rxn07670_c), EC 2.3.1.153
   4-Coumaroyl-CoA + Pelargonin <=> CoA + Pelargonidin 3-O-beta-D-glucoside 5-O-(6-coumaroyl-beta-D-glucoside)  (cytosol)
   Genes: 1218507_._3_._peg_._1712

2. hydroxycinnamoyl-CoA:anthocyanidin 3,5-diglucoside 5-O-glucoside-6'''-O-hydroxycinnamoyltransferase (rxn07721_c), EC 2.3.1.153
   Caffeoyl-CoA + Cyanin <=> CoA + Cyanidin 3-glucoside 5-caffeoylglucoside  (cytosol)
   Genes: 1218507_._3_._peg_._1712

3. hydroxycinnamoyl-CoA:anthocyanidin 3,5-diglucoside 5-O-glucoside-6'''-O-hydroxycinnamoyltransferase (rxn07734_c), EC 2.3.1.153
   Caffeoyl-CoA + Delphin <=> CoA + Delphinidin 3-glucoside 5-caffoyl-glucoside  (cytosol)
   Genes: 1218507_._3_._peg_._1712

4. hydroxycinnamoyl-CoA:anthocyanidin 3,5-diglucoside 5-O-glucoside-6'''-O-hydroxycinnamoyltransferase (rxn07673_c), EC 2.3.1.153
   4-Coumaroyl-CoA + Delphin <=> CoA + Delphinidin 3-O-beta-D-glucoside 5-O-(6-coumaroyl-beta-D-glucoside)  (cytosol)
   Genes: 1218507_._3_._peg_._1712

5. hydroxycinnamoyl-CoA:anthocyanidin 3,5-diglucoside 5-O-glucoside-6'''-O-hydroxycinnamoyltransferase (rxn07720_c), EC 2.3.1.153
   Caffeoyl-CoA + Pelargonin <=> CoA + Pelargonidin 3-glucoside 5-caffeoylglucoside  (cytosol)
   Genes: 1218507_._3_._peg_._1712

6. hydroxycinnamoyl-CoA:anthocyanidin 3,5-diglucoside 5-O-glucoside-6'''-O-hydroxycinnamoyltransferase (rxn07672_c), EC 2.3.1.153
   4-Coumaroyl-CoA + Cyanin <=> CoA + Cyanidin 3-O-beta-D-glucoside 5-O-(6-coumaroyl-beta-D-glucoside)  (cytosol)
   Genes: 1218507_._3_._peg_._1712